MapMan bin: Protein biosynthesis > ribosome biogenesis > rRNA biosynthesis > rRNA transcription > rDNA transcriptional regulator (MAS2)
Species: Citrus clementina
Database: MapMan bin assignment (PLAZA 5.0)
Identifier: 17.1.1.1.3
Parent bin: Protein biosynthesis > ribosome biogenesis > rRNA biosynthesis > rRNA transcription

Genes assigned to this bin (1):
- LOC18046874 (NF-kappa-B-activating protein)
